Organism: Bremerella volcania Pan97, genome GCF_007748115.1 (Planctomycetota); 10 of 12 orthologous groups of one pathway present.

- MetL1, Aspartate kinase (COG0527; EC 2.7.2.4): Pan97_RS14785 (WP_144973801.1, 593 aa)
- Asd, Aspartate-semialdehyde dehydrogenase (COG0136; EC 1.2.1.11): Pan97_RS08370 (WP_144971645.1, 337 aa)
- DapA, 4-hydroxy-tetrahydrodipicolinate synthase (COG0329; EC 4.3.3.7): Pan97_RS02955 (WP_196782266.1, 327 aa), Pan97_RS04565 (WP_144970954.1, 342 aa), Pan97_RS12660 (WP_144973059.1, 295 aa), Pan97_RS12820 (WP_144973112.1, 307 aa), Pan97_RS14135 (WP_144973562.1, 321 aa), Pan97_RS14420 (WP_241676306.1, 315 aa), Pan97_RS16365 (WP_144974364.1, 304 aa), Pan97_RS24565 (WP_144977423.1, 352 aa)
- DapB, 4-hydroxy-tetrahydrodipicolinate reductase (COG0289; EC 1.17.1.8): Pan97_RS04985 (WP_144971034.1, 264 aa)
- AbgB, N-acetyldiaminopimelate deacetylase (COG1473; EC 3.5.1.47): Pan97_RS19525 (WP_144975518.1, 451 aa), Pan97_RS22410 (WP_144976516.1, 422 aa)
- DapF, Diaminopimelate epimerase (COG0253; EC 5.1.1.7): Pan97_RS09315 (WP_241676379.1, 292 aa)
- LysA, Diaminopimelate decarboxylase (COG0019; EC 4.1.1.20): Pan97_RS25795 (WP_144977887.1, 420 aa)
- ARO8, 2-aminoadipate aminotransferase (COG1167; EC 2.6.1.39): Pan97_RS16225 (WP_144974316.1, 483 aa)
- LysX, LysW-2-aminoadipate ligase (COG0189; EC 6.3.2.43): Pan97_RS03830 (WP_144970826.1, 487 aa), Pan97_RS11510 (WP_165698711.1, 273 aa), Pan97_RS16035 (WP_144974252.1, 297 aa), Pan97_RS17790 (WP_196782143.1, 378 aa)
- Lys2b, 2-aminoadipate reductase (COG3320; EC 1.2.1.31): Pan97_RS16465 (WP_144974399.1, 496 aa)
Not found in this genome: DapD (COG2171), Saccharopine reductase (COG1748)

Pathway or system: Lysine biosynthesis.
